Organism: Staphylococcus lloydii. Proteins placed by automatic annotation (unreviewed entries).

Sub-pathway: UDP from UMP (UMPK route)
Step 1 of 1: UMP kinase (EC 2.7.4.22). Genes: pyrH (ISP08_07825, A0A7T1AYJ1)
  UMP + ATP = UDP + ADP [RHEA:24400]

Sub-pathway: CTP from UDP
Step 2 of 2: CTP synthase (glutamine hydrolyzing) (EC 6.3.4.2). Genes: pyrG (ISP08_04000, A0A7T1B1A1)
  UTP + L-glutamine + ATP + H2O = CTP + L-glutamate + ADP + phosphate + 2 H(+) [RHEA:26426]
  UTP + NH4(+) + ATP = CTP + ADP + phosphate + 2 H(+) [RHEA:16597]
  L-glutamine + H2O = L-glutamate + NH4(+) [RHEA:15889]

Pathway: CTP biosynthesis via de novo pathway (pyrimidine metabolism) in Staphylococcus lloydii.
